# Lipopolysaccharide biosynthesis - Occallatibacter riparius
KEGG pathway orp00540
Organism: Occallatibacter riparius (Prokaryotes > Bacteria > Acidobacteriota > Occallatibacter)
Genes are placed on KEGG's reference pathway by orthology. The organism may not use every step.
Only part of this genome's gene assignments is listed here.
Class: Metabolism > Glycan biosynthesis and metabolism

[Reactions]
- UDP-N-acetyl-alpha-D-glucosamine => UDP-3-O-(3-hydroxytetradecanoyl)-N-acetylglucosamine. (3R)-3-Hydroxytetradecanoyl-[acyl-carrier protein] + UDP-N-acetyl-alpha-D-glucosamine <=> Acyl-carrier protein + UDP-3-O-(3-hydroxytetradecanoyl)-N-acetylglucosamine (R04567, EC 2.3.1.129). Catalysed by UDP-N-acetylglucosamine acyltransferase: lpxA (MOP44_05240).
- UDP-3-O-(3-hydroxytetradecanoyl)-N-acetylglucosamine => UDP-3-O-(3-hydroxytetradecanoyl)-D-glucosamine. UDP-3-O-(3-hydroxytetradecanoyl)-N-acetylglucosamine + H2O <=> UDP-3-O-(3-hydroxytetradecanoyl)-D-glucosamine + Acetate (R04587, EC 3.5.1.108). Catalysed by UDP-3-O-[3-hydroxymyristoyl] N-acetylglucosamine deacetylase: lpxC (MOP44_05630).
- UDP-3-O-(3-hydroxytetradecanoyl)-D-glucosamine => UDP-2,3-bis(3-hydroxytetradecanoyl)glucosamine. UDP-3-O-(3-hydroxytetradecanoyl)-D-glucosamine + (3R)-3-Hydroxytetradecanoyl-[acyl-carrier protein] <=> UDP-2,3-bis(3-hydroxytetradecanoyl)glucosamine + Acyl-carrier protein (R04550, EC 2.3.1.191). Catalysed by UDP-3-O-[3-hydroxymyristoyl] glucosamine N-acyltransferase: lpxD (MOP44_23070).
- Lipid A disaccharide => 2,3,2'3'-Tetrakis(3-hydroxytetradecanoyl)-D-glucosaminyl-1,6-beta-D-glucosamine 1,4'-bisphosphate. ATP + Lipid A disaccharide <=> ADP + 2,3,2'3'-Tetrakis(3-hydroxytetradecanoyl)-D-glucosaminyl-1,6-beta-D-glucosamine 1,4'-bisphosphate (R04657, EC 2.7.1.130). Catalysed by tetraacyldisaccharide 4'-kinase: lpxK (MOP44_03350).
